Pathway: Inositol phosphate metabolism - Cohnella sp. LGH
KEGG pathway cohl00562
Organism: Cohnella sp. LGH (Prokaryotes > Bacteria > Bacilli > Cohnella)
Derived from the reference map by orthology, which does not show that the pathway is active here.
Only part of this genome's gene assignments is listed here.
Class: Metabolism > Carbohydrate metabolism

## Reactions
* myo-Inositol <=> 2,4,6/3,5-Pentahydroxycyclohexanone. myo-Inositol + NAD+ <=> 2,4,6/3,5-Pentahydroxycyclohexanone + NADH + H+ (R01183, EC 1.1.1.18). Catalysed by myo-inositol 2-dehydrogenase / D-chiro-inositol 1-dehydrogenase: J4772_28125.
* 2-Deoxy-5-keto-D-gluconic acid => 2-Deoxy-5-keto-D-gluconic acid 6-phosphate. 2-Deoxy-5-keto-D-gluconic acid + ATP <=> 2-Deoxy-5-keto-D-gluconic acid 6-phosphate + ADP (R05661, EC 2.7.1.92). Catalysed by 5-dehydro-2-deoxygluconokinase: iolC (J4772_09055), iolC (J4772_35165).
* 3-Oxopropanoate => Acetyl-CoA. 3-Oxopropanoate + CoA + NAD+ <=> Acetyl-CoA + CO2 + NADH + H+ (R00705, EC 1.2.1.18, 1.2.1.27). Catalysed by malonate-semialdehyde dehydrogenase (acetylating) / methylmalonate-semialdehyde dehydrogenase: J4772_35160.
* 3-Oxopropanoate => Acetyl-CoA. 3-Oxopropanoate + CoA + NADP+ <=> Acetyl-CoA + CO2 + NADPH + H+ (R00706, EC 1.2.1.18). Catalysed by malonate-semialdehyde dehydrogenase (acetylating) / methylmalonate-semialdehyde dehydrogenase: J4772_35160.
* Glycerone phosphate => D-Glyceraldehyde 3-phosphate. D-Glyceraldehyde 3-phosphate <=> Glycerone phosphate (R01015, EC 5.3.1.1). Catalysed by triosephosphate isomerase (TIM): J4772_32080.
* 1D-chiro-Inositol <=> 1-Keto-D-chiro-inositol. 1D-chiro-Inositol + NAD+ <=> 1-Keto-D-chiro-inositol + NADH + H+ (R09951, EC 1.1.1.369). Catalysed by myo-inositol 2-dehydrogenase / D-chiro-inositol 1-dehydrogenase: J4772_28125.
